Methane metabolism - Alkalimarinus alittae
KEGG pathway alkm00680
Organism: Alkalimarinus alittae (Prokaryotes > Bacteria > other Gammaproteobacteria > Alkalimarinus)
Projected from a reference pathway through KEGG orthologs, so not all of it need apply to this organism.
Class: Metabolism > Energy metabolism

Methane is metabolized principally by methanotrophs and methanogens in the global carbon cycle. Methanotrophs consume methane as the only source of carbon, while methanogens produce methane as a metabolic byproduct. Methylotrophs, which are microorganisms that can obtain energy for growth by oxidizing one-carbon compounds, such as methanol and methane, are situated between methanotrophs and methanogens. Methanogens can obtain energy for growth by converting a limited number of substrates to methane under anaerobic conditions. Three types of methanogenic pathways are known: CO2 to methane, methanol to methane, and acetate to methane. Methanogens use 2-mercaptoethanesulfonate (CoM; coenzyme M) as the terminal methyl carrier in methanogenesis and have four enzymes for CoM biosynthesis. Coenzyme B-Coenzyme M heterodisulfide reductase (Hdr), requiring for the final reaction steps of methanogenic pathway, is divided into two types: cytoplasmic HdrABC in most methanogens and membrane-bound HdrED in Methanosarcina species. In methanotrophs and methyltrophs methane is oxidized to form formaldehyde, which is at the diverging point for further oxidation to CO2 for energy source and assimilation for biosynthesis. There are three pathways that convert formaldehyde to C2 or C3 compounds: serine pathway, ribulose monophosphate pathway, and xylulose monophosphate pathway. The first two pathways are found in prokaryotes and the third is found in yeast. As a special case of methylotrophs, various amines can be used as carbon sources in trimethylamine metabolism.

Serine biosynthesis, glycerate-3P => serine (module M00020, complete in this genome)
Step 1: 3-Phospho-D-glycerate => 3-Phosphonooxypyruvate. 3-Phospho-D-glycerate + NAD+ <=> 3-Phosphonooxypyruvate + NADH + H+ (R01513, EC 1.1.1.95). Catalysed by D-3-phosphoglycerate dehydrogenase / 2-oxoglutarate reductase: serA (NKI27_15255).
Step 2: 3-Phosphonooxypyruvate => O-Phospho-L-serine. O-Phospho-L-serine + 2-Oxoglutarate <=> 3-Phosphonooxypyruvate + L-Glutamate (R04173, EC 2.6.1.52). Catalysed by phosphoserine aminotransferase: serC (NKI27_12425), NKI27_18490.
Step 3: O-Phospho-L-serine => L-Serine. O-Phospho-L-serine + H2O <=> L-Serine + Orthophosphate (R00582, EC 3.1.3.3). Catalysed by phosphoserine phosphatase: serB (NKI27_04280); phosphoserine / homoserine phosphotransferase: thrH (NKI27_08860).

Formaldehyde assimilation, ribulose monophosphate pathway (module M00345, partly present)
Step 1: D-Ribulose 5-phosphate + Formaldehyde => D-arabino-Hex-3-ulose 6-phosphate. Reaction R05338. No gene is listed for this step.
Step 2: D-arabino-Hex-3-ulose 6-phosphate => D-Fructose 6-phosphate. Reaction R05339. No gene is listed for this step.
Step 3: D-Fructose 6-phosphate => D-Fructose 1,6-bisphosphate. ATP + D-Fructose 6-phosphate <=> ADP + D-Fructose 1,6-bisphosphate (R00756, EC 2.7.1.11). Catalysed by ATP-dependent phosphofructokinase / diphosphate-dependent phosphofructokinase: NKI27_15490.
Step 4: D-Fructose 1,6-bisphosphate <=> D-Glyceraldehyde 3-phosphate. D-Fructose 1,6-bisphosphate <=> Glycerone phosphate + D-Glyceraldehyde 3-phosphate (R01068, EC 4.1.2.13). Catalysed by fructose-bisphosphate aldolase, class II: fba (NKI27_15290).

Further reactions
- Glycine => L-Serine. 5,10-Methylenetetrahydrofolate + Glycine + H2O <=> Tetrahydrofolate + L-Serine (R00945, EC 2.1.2.1). Catalysed by glycine hydroxymethyltransferase: NKI27_16420.
- 2-Phospho-D-glycerate <=> Phosphoenolpyruvate. 2-Phospho-D-glycerate <=> Phosphoenolpyruvate + H2O (R00658, EC 4.2.1.11). Catalysed by enolase 1/2/3: eno (NKI27_06310).
- Phosphoenolpyruvate => Oxaloacetate. Orthophosphate + Oxaloacetate <=> H2O + Phosphoenolpyruvate + CO2 (R00345, EC 4.1.1.31). Catalysed by phosphoenolpyruvate carboxylase: ppc (NKI27_05135).
- Acetate <=> Acetyl phosphate. ATP + Acetate <=> ADP + Acetyl phosphate (R00315, EC 2.7.2.1). Catalysed by acetate kinase: NKI27_08290.
- Acetyl phosphate <=> Acetyl-CoA. Acetyl-CoA + Orthophosphate <=> CoA + Acetyl phosphate (R00230, EC 2.3.1.8). Catalysed by phosphate acetyltransferase: pta (NKI27_08285).
- Acetate <=> Acetyl-CoA. ATP + Acetate + CoA <=> AMP + Diphosphate + Acetyl-CoA (R00235, EC 6.2.1.1). Catalysed by acetyl-CoA synthetase: acs (NKI27_05235).
- L-Serine => 5,10-Methylenetetrahydromethanopterin. L-Serine + 5,6,7,8-Tetrahydromethanopterin <=> 5,10-Methylenetetrahydromethanopterin + Glycine + H2O (R09099, EC 2.1.2.1). Catalysed by glycine hydroxymethyltransferase: NKI27_16420.
- 2-Phospho-D-glycerate <=> 3-Phospho-D-glycerate (R01518, EC 5.4.2.12). Catalysed by 2,3-bisphosphoglycerate-independent phosphoglycerate mutase: gpmM (NKI27_04600).
- Pyruvate => Phosphoenolpyruvate. ATP + Pyruvate + H2O <=> AMP + Phosphoenolpyruvate + Orthophosphate (R00199, EC 2.7.9.2). Catalysed by pyruvate, water dikinase: ppsA (NKI27_11545).
- S-(Hydroxymethyl)glutathione => S-Formylglutathione. S-(Hydroxymethyl)glutathione + NAD+ <=> S-Formylglutathione + NADH + H+ (R06983, EC 1.1.1.284). Catalysed by S-(hydroxymethyl)glutathione dehydrogenase / alcohol dehydrogenase: NKI27_10660.
- S-Formylglutathione => Formate. S-Formylglutathione + H2O <=> Formate + Glutathione (R00527, EC 3.1.2.12). Catalysed by S-formylglutathione hydrolase: fghA (NKI27_10655).

Other genes on the map
- NKI27_03845: glyoxylate/hydroxypyruvate reductase

Modules complete in this genome
- Serine biosynthesis, glycerate-3P => serine (M00020)
